AGORA2 Serratia liquefaciens FDAARGOS 125: Vitamin B12 metabolism
Organism: Serratia liquefaciens FDAARGOS 125
12 reactions and 5 genes.

1. Cobinamide adenyltransferase (CBIAT), EC 2.5.1.17
   ATP + Cobinamide + H+ <=> Adenosyl cobinamide + triphosphate(5-)  (cytosol)
   Genes: Serratia_liquefaciens_FDAARGOS_125__.RAST.CDS.4815

2. Adenosyl cobinamide kinase (ADOCBIK), EC 2.7.1.156
   Adenosyl cobinamide + ATP => Adenosyl cobinamide phosphate + ADP + H+  (cytosol)

3. Adenosyl cobinamide phosphate guanyltransferase (ACBIPGT), EC 2.7.1.156
   Adenosyl cobinamide phosphate + GTP + H+ => Adenosine-GDP-cobinamide + Diphosphate  (cytosol)

4. Adenosylcobalamin 5-phosphate synthase (ADOCBLS), EC 3.1.3.73
   Adenosine-GDP-cobinamide + N1-(alpha-D-ribosyl)-5,6-dimethylbenzimidazole => Adenosylcobalamin + GMP + H+  (cytosol)

5. Oxygen Independent coproporphyrinogen-III oxidase (CPPPGO2), EC 1.3.99.22
   2 S-Adenosyl-L-methionine + Coproporphyrinogen III => 2 CO2 + 2 5-Deoxyadenosine + 2 L-methionine + Protoporphyrinogen IX  (cytosol)
   Genes: Serratia_liquefaciens_FDAARGOS_125__.RAST.CDS.2543

6. protoporphyrinogen oxidase (anaerobic) (PPPGO3), EC 1.3.3.4
   3 Fumarate + Protoporphyrinogen IX => Protoporphyrin + 3 Succinate  (cytosol)
   Genes: Serratia_liquefaciens_FDAARGOS_125__.RAST.CDS.2247

7. cob(I)yrinic acid a,c-diamide adenosyltransferase (CYRDAAT), EC 2.5.1.17
   ATP + Cob(I)yrinate a,c diamide + H+ => Adenosyl cobyrinate diamide + triphosphate(5-)  (cytosol)
   Genes: Serratia_liquefaciens_FDAARGOS_125__.RAST.CDS.4815

8. alpha-ribazole 5-phosphate phosphatase (RZ5PP), EC 3.1.3.-
   N1-(5-Phospho-alpha-D-ribosyl)-5,6-dimethylbenzimidazole + H2O => phosphate + N1-(alpha-D-ribosyl)-5,6-dimethylbenzimidazole  (cytosol)

9. S adenosyl L methionine uroporphyrinogen III C methyltransferase (UPP3MT3)
   S-Adenosyl-L-methionine + Uroporphyrinogen III <=> S-Adenosyl-L-homocysteine + H+ + Precorrin 1  (cytosol)
   Genes: Serratia_liquefaciens_FDAARGOS_125__.RAST.CDS.1757 or Serratia_liquefaciens_FDAARGOS_125__.RAST.CDS.2804

10. S adenosyl L methionine precorrin 1 C methyltransferase (P1CM)
   S-Adenosyl-L-methionine + Precorrin 1 <=> S-Adenosyl-L-homocysteine + dihydrosirohydrochlorin  (cytosol)
   Genes: Serratia_liquefaciens_FDAARGOS_125__.RAST.CDS.2804 or Serratia_liquefaciens_FDAARGOS_125__.RAST.CDS.1757

11. sirohydrochlorin dehydrogenase (NAD) (SHCHD2), EC 1.3.1.76, 2.1.1.107
   dihydrosirohydrochlorin + NAD+ => H+ + NADH + sirohydrochlorin  (cytosol)

12. sirohydrochlorin ferrochelatase (SHCHF), EC 2.1.1.107, 1.3.1.76, 4.99.1.4
   Fe2+ + sirohydrochlorin => 3 H+ + Siroheme  (cytosol)
   Genes: Serratia_liquefaciens_FDAARGOS_125__.RAST.CDS.1757 or Serratia_liquefaciens_FDAARGOS_125__.RAST.CDS.2804